Polypeptide chain elongation in Mucilaginibacter auburnensis

Class: Protein biosynthesis. Proteins placed by automatic annotation (unreviewed entries).

Other members. Genes: efp (CLV57_0703, A0A2H9VSB6)
